Flowering under drought stress

Organism: Lolium perenne
Source: Plant Reactome R-LPR-9928785

Inferred computationally, by protein orthology, from the curated rice pathway; names of forms and residue numbers follow that pathway's proteins.

Part of: Responses to stimuli: abiotic stimuli and stresses
Child pathways:
- Severe drought
- Mild drought

Members (sub-pathways included) (13): KYUSg_chr3.10002, KYUSg_chr3.33412, KYUSg_chr4.37581, KYUSg_chr5.13722, KYUSg_chr6.17273, KYUSg_chr7.34623, LOC127299450, LOC127301742, LOC127305937, LOC127313630, LOC127317264, LOC127327929, LOC127331323